Glycolate biosynthesis in Serratia oryzae

Class: Organic acid metabolism. Proteins placed by automatic annotation (unreviewed entries).

Sub-pathway: glycolate from 2-phosphoglycolate
Step 1 of 1: phosphoglycolate phosphatase (EC 3.1.3.18). Genes: BMI79_16145 (A0A1S8CGC5)
  2-phosphoglycolate + H2O = glycolate + phosphate [RHEA:14369]
